A KEGG organism pathway
Organism: Streptomyces koelreuteriae (Prokaryotes > Bacteria > Actinomycetota > Streptomyces)
Genes are placed on KEGG's reference pathway by orthology. The organism may not use every step.

## Reactions
- Palmitoyl-CoA => Hexadecanoic acid. Palmitoyl-CoA + H2O <=> CoA + Hexadecanoic acid (R01274, EC 3.1.2.20). Catalysed by acyl-CoA thioesterase II: KJK29_24170, KJK29_33630.
- Octadecanoyl-[acyl-carrier protein] => Oleoyl-[acyl-carrier protein]. Octadecanoyl-[acyl-carrier protein] + 2 Reduced ferredoxin + Oxygen + 2 H+ <=> Oleoyl-[acyl-carrier protein] + 2 Oxidized ferredoxin + 2 H2O (R03370, EC 1.14.19.2). Catalysed by acyl-[acyl-carrier protein] desaturase: KJK29_04420.
- Stearoyl-CoA => Oleoyl-CoA. Stearoyl-CoA + 2 Ferrocytochrome b5 + Oxygen + 2 H+ <=> Oleoyl-CoA + 2 Ferricytochrome b5 + 2 H2O (R02222, EC 1.14.19.1). Catalysed by stearoyl-CoA desaturase (Delta-9 desaturase): KJK29_22355.
- Links Stearoyl-CoA and Oleoyl-CoA. Stearoyl-CoA + NADPH + H+ + Oxygen <=> Oleoyl-CoA + NADP+ + 2 H2O (R12048, EC 1.14.19.-). Catalysed by NADPH-dependent stearoyl-CoA 9-desaturase: KJK29_35965; stearoyl-CoA 9-desaturase NADPH oxidoreductase: KJK29_35970.
- Palmitoyl-CoA => Palmitoleoyl-CoA. Palmitoyl-CoA + 2 Ferrocytochrome b5 + Oxygen + 2 H+ <=> Palmitoleoyl-CoA + 2 Ferricytochrome b5 + 2 H2O (R12173, EC 1.14.19.1). Catalysed by stearoyl-CoA desaturase (Delta-9 desaturase): KJK29_22355.

The pathway described above: Biosynthesis of unsaturated fatty acids - Streptomyces koelreuteriae
KEGG pathway skg01040
Class: Metabolism > Lipid metabolism
